Carbohydrate-active enzymes of one genome, by CAZy family (locus or protein name [GenBank protein]).
Glycoside Hydrolases (GH) in 27 proteins; GlycosylTransferases (GT) in 56 proteins; Carbohydrate Esterases (CE) in 5 proteins; Carbohydrate-Binding Modules (CBM) in 4 proteins

GH1
  KR76_26240 [AIY19398.1]
GH3
  KR76_21060 [AIY18632.1]
GH13
  KR76_04860 [AIY16258.1]
  KR76_17900 [AIY18180.1]
  KR76_17905 [AIY18181.1]
GH16
  KR76_06665 [AIY16528.1]
  KR76_24475 [AIY19145.1]
  KR76_26665 [AIY19458.1]
  KR76_19470 [AIY18400.1]
  KR76_26660 [AJR18844.1]
GH18
  KR76_24685 [AJR18770.1]
GH23
  KR76_05315 [AIY16319.1]
GH25
  KR76_26685 [AJR18845.1]
GH39
  KR76_10165 [AJR18318.1]
GH43
  KR76_24095 [AIY19089.1]
  KR76_08615 [AJR18259.1]
GH65
  KR76_26605 [AJR18840.1]
GH78
  KR76_00915 [AJR17991.1]
GH114
  KR76_16255 [AIY17935.1]
GH178
  KR76_12285 [AJR18384.1]
GH184
  KR76_09000 [AIY16867.1]
GHnc
  KR76_05930 [AJR18167.1]
  KR76_03950 [AJR18100.1]
  KR76_16495 [AJR18518.1]
  KR76_03690 [AJR18092.1]
GT1
  KR76_04765 [AIY16244.1]
  KR76_24040 [AIY19080.1]
  KR76_24045 (fragment) [AJR18749.1]
GT2
  KR76_03430 [AIY16047.1]
  KR76_04775 [AIY16246.1]
  KR76_05125 [AIY16292.1]
  KR76_10955 [AIY17141.1]
  KR76_11675 [AIY17247.1]
  KR76_19790 [AIY18441.1]
  KR76_19845 [AIY18449.1]
  KR76_19860 [AIY18452.1]
  KR76_19865 [AIY18453.1]
  KR76_24795 [AIY19193.1]
  KR76_02875 [AIY19675.1]
  KR76_23990 [AIY20156.1]
  KR76_03420 [AIY16045.1]
  KR76_03425 [AIY16046.1]
  KR76_03365 [AJR18083.1]
  KR76_13480 [AJR18420.1]
  KR76_22560 [AJR18702.1]
  KR76_16390 [AJR18512.1]
  KR76_08745 (fragment) [AJR18264.1]
  KR76_03645 (fragment) [AJR18089.1]
  KR76_21040 (fragment) [AJR18661.1]
GT4
  KR76_04395 [AIY16189.1]
  KR76_08750 [AIY16833.1]
  KR76_12275 [AIY17337.1]
  KR76_18095 [AIY18206.1]
  KR76_22105 [AIY18798.1]
  KR76_22855 [AIY18910.1]
  KR76_03350 [AIY16034.1]
  KR76_10180 [AIY17028.1]
  KR76_10940 [AIY17139.1]
  KR76_22875 [AIY18913.1]
  KR76_11680 [AJR18366.1]
  KR76_01505 [AJR18013.1]
  KR76_10185 [AJR18320.1]
  KR76_07235 [AJR18206.1]
  KR76_10935 [AJR18344.1]
  KR76_10135 [AJR18316.1]
GT4+GT2
  KR76_10145 [AIY17024.1]
GT20
  KR76_21560 [AIY18717.1]
GT28
  KR76_11355 [AIY17202.1]
GT35
  KR76_17885 [AIY18177.1]
GT39
  KR76_05555 [AIY19734.1]
GT51
  KR76_03010 [AIY19679.1]
  KR76_27525 [AJR18870.1]
GT81
  KR76_22485 [AIY18853.1]
GT119
  KR76_11350 [AIY19871.2]
  KR76_19530 [AIY20052.2]
  KR76_00260 [AIY19609.2]
GT121
  KR76_10150 [AIY17025.1]
  KR76_10175 [AJR18319.1]
GT122
  KR76_22585 [AIY18866.1]
GTnc
  KR76_03335 [AIY16031.1]
CE4
  KR76_27205 [AJR18858.1]
CE9
  KR76_21050 (fragment) [AIY20090.1]
CE14
  KR76_20620 [AIY18563.1]
  KR76_20790 [AIY20084.1]
CEnc
  KR76_11780 [AJR18367.1]
CBM48+GH13
  KR76_17865 [AIY20016.1]
  KR76_17925 [AJR18557.1]
CBM50
  KR76_05775 [AIY16390.1]
  KR76_08665 [AJR18262.1]

Name of this entry: Pimelobacter simplex VKM Ac-2033D.